Pyridoxal 5'-phosphate salvage in Acinetobacter beijerinckii CIP 110307

Class: Cofactor metabolism. Proteins placed by automatic annotation (unreviewed entries).

Sub-pathway: pyridoxal 5'-phosphate from pyridoxine 5'-phosphate
Step 1 of 1: pyridoxal 5'-phosphate synthase (EC 1.4.3.5). Genes: pdxH (F933_01634, N9FQF4)
  pyridoxine 5'-phosphate + O2 = pyridoxal 5'-phosphate + H2O2 [RHEA:15149]
  pyridoxamine 5'-phosphate + O2 + H2O = pyridoxal 5'-phosphate + H2O2 + NH4(+) [RHEA:15817]
